A KEGG organism pathway
Organism: Acinonyx jubatus (cheetah) (Eukaryotes > Animals > Mammals > Carnivora)
Genes are placed on KEGG's reference pathway by orthology. The organism may not use every step.

## Interactions and regulation (reference wiring, genes placed by orthology)
TNFRSF1A activates FADD.
FADD activates CASP8.
CASP8 activates CASP7.
BID group (BID, BCL2L11, PMAIP1, BBC3) inhibits BCL2/BCL2L1.
BCL2/BCL2L1 inhibits BAX and BAK1.
DIABLO inhibits BIRC2 group (BIRC2, XIAP, BIRC5, 106976507 [BIRC2_3]).
BIRC2 group inhibits CASP9, CASP7 and CASP3.
CASP9 activates CASP7 and CASP3.
HTRA2 inhibits BIRC2 group.
SEPTIN4/113592650 [SEPT4] inhibits BIRC2 group.
106973875 [CYC] group (106973875 [CYC], 106982840 [CYC], 106986613 [CYC], 128316364 [CYC]) activates APAF1.
APAF1 activates CASP9.
MAPK9/MAPK10/MAPK8 indirectly activates APAF1.
BIRC7 inhibits CASP7.
NGFR activates FADD.
BCL2L1 inhibits BAK1.

## Genes
APAF1 (106973746): apoptotic protease-activating factor [K02084]
BAX (106988699): apoptosis regulator BAX [K02159]
BCL2 (106985187): apoptosis regulator Bcl-2 [K02161]
CASP3 (106979326): caspase-3 isoform X3 [K02187; EC 3.4.22.56]
FADD (106982870): FAS-associated death domain protein [K02373]
BOK (106984594): Bcl-2-related ovarian killer protein [K02561]
NGFR (106985158): tumor necrosis factor receptor superfamily member 16 [K02583]
TNFRSF1A (106965450): tumor necrosis factor receptor superfamily member 1A [K03158]
CASP7 (106974123): caspase-7 [K04397; EC 3.4.22.60]
CASP8 (106987995): caspase-8 [K04398; EC 3.4.22.61]
CASP9 (106975594): caspase-9 isoform X1 [K04399; EC 3.4.22.62]
MAPK9 (106969894): mitogen-activated protein kinase 9 isoform X1 [K04440; EC 2.7.11.24]
MAPK10 (106970668): mitogen-activated protein kinase 10 isoform X3 [K04440; EC 2.7.11.24]
MAPK8 (106989581): mitogen-activated protein kinase 8 isoform X1 [K04440; EC 2.7.11.24]
BCL2L1 (106986010): Bcl-2-like 1 (apoptosis regulator Bcl-X) [K04570]
XIAP (106972832): E3 ubiquitin-protein ligase XIAP [K04725; EC 2.3.2.27]
BID (106968455): BH3 interacting domain death agonist [K04726]
BECN1 (106972618): beclin-1 isoform X1 [K08334]
BECN2 (106975548): beclin-2 [K08334]
HTRA2 (106988577): serine protease HTRA2, mitochondrial [K08669; EC 3.4.21.108]
BIRC5 (106981916): baculoviral IAP repeat-containing protein 5 isoform X1 [K08731]
106973875: cytochrome c [K08738]
106982840: cytochrome c [K08738]
106986613: cytochrome c [K08738]
128316364: cytochrome c [K08738]
PMAIP1 (106978896): phorbol-12-myristate-13-acetate-induced protein 1 [K10131]
BBC3 (106973568): bcl-2-binding component 3 [K10132]
DIABLO (106967598): diablo IAP-binding mitochondrial protein [K10522]
BIRC6 (106967931): baculoviral IAP repeat-containing protein 6 isoform X1 [K10586; EC 2.3.2.23]
BAK1 (106976101): Bcl-2 homologous antagonist/killer [K14021]
106976507: baculoviral IAP repeat-containing protein 3-like [K16060]
BIRC2 (106976508): baculoviral IAP repeat-containing protein 2 [K16060]
BIRC7 (106973711): baculoviral IAP repeat-containing protein 7 [K16061]
BCL2L11 (106976034): bcl-2-like protein 11 isoform X6 [K16341]
SEPTIN4 (106989946): septin-4 isoform X1 [K16943]
113592650: serine/arginine repetitive matrix protein 1 isoform X1 [K16943]

This pathway is Apoptosis - multiple species - Acinonyx jubatus (cheetah).
KEGG pathway aju04215
Class: Cellular Processes > Cell growth and death
